A KEGG organism pathway
Organism: Rodentibacter abscessus (Prokaryotes > Bacteria > other Gammaproteobacteria > Rodentibacter)
Projected from a reference pathway through KEGG orthologs, so not all of it need apply to this organism.
Only part of this genome's gene assignments is listed here.

Reactions:
* Acetyl-CoA => Malonyl-CoA. ATP + Acetyl-CoA + HCO3- <=> ADP + Orthophosphate + Malonyl-CoA (R00742, EC 6.4.1.2). Catalysed by acetyl-CoA carboxylase, biotin carboxylase subunit: accC (THUN1654_10830); acetyl-CoA carboxylase carboxyl transferase subunit beta: accD (THUN1654_05830); acetyl-CoA carboxylase biotin carboxyl carrier protein: accB (THUN1654_10840).
* Succinate <=> Fumarate. Quinone + Succinate <=> Hydroquinone + Fumarate (R02164, EC 1.3.5.1). Catalysed by succinate dehydrogenase flavoprotein subunit: frdA (THUN1654_10480); succinate dehydrogenase subunit C: frdC (THUN1654_10500); succinate dehydrogenase subunit D: frdD (THUN1654_10510).
* Fumarate <=> (S)-Malate. (S)-Malate <=> Fumarate + H2O (R01082, EC 4.2.1.2). Catalysed by fumarate hydratase, class II: fumC (THUN1654_01450).
* Acetoacetyl-CoA => Acetyl-CoA. 2 Acetyl-CoA <=> CoA + Acetoacetyl-CoA (R00238, EC 2.3.1.9). Catalysed by acetyl-CoA C-acetyltransferase: THUN1654_12860.
* Phosphoenolpyruvate => Oxaloacetate. Orthophosphate + Oxaloacetate <=> H2O + Phosphoenolpyruvate + CO2 (R00345, EC 4.1.1.31). Catalysed by phosphoenolpyruvate carboxylase: ppc (THUN1654_07580).
* Oxaloacetate => (S)-Malate. (S)-Malate + NAD+ <=> Oxaloacetate + NADH + H+ (R00342, EC 1.1.1.37). Catalysed by malate dehydrogenase: mdh (THUN1654_06310).
* Succinate => Succinyl-CoA. ATP + Succinate + CoA <=> ADP + Orthophosphate + Succinyl-CoA (R00405, EC 6.2.1.5). Catalysed by succinyl-CoA synthetase alpha subunit: sucD (THUN1654_06360); succinyl-CoA synthetase beta subunit: sucC (THUN1654_06350).
* 10-Formyltetrahydrofolate => 5,10-Methenyltetrahydrofolate. 5,10-Methenyltetrahydrofolate + H2O <=> 10-Formyltetrahydrofolate + H+ (R01655, EC 3.5.4.9). Catalysed by methylenetetrahydrofolate dehydrogenase (NADP+) / methenyltetrahydrofolate cyclohydrolase: folD (THUN1654_11680).
* 5,10-Methenyltetrahydrofolate => 5,10-Methylenetetrahydrofolate. 5,10-Methylenetetrahydrofolate + NADP+ <=> 5,10-Methenyltetrahydrofolate + NADPH (R01220, EC 1.5.1.5). Catalysed by methylenetetrahydrofolate dehydrogenase (NADP+) / methenyltetrahydrofolate cyclohydrolase: folD.
* 5,10-Methylenetetrahydrofolate => 5-Methyltetrahydrofolate. 5-Methyltetrahydrofolate + NAD+ <=> 5,10-Methylenetetrahydrofolate + NADH + H+ (R07168, EC 1.5.1.54). Catalysed by methylenetetrahydrofolate reductase (NADH): metF (THUN1654_07290).
* Acetyl-CoA <=> Acetyl phosphate. Acetyl-CoA + Orthophosphate <=> CoA + Acetyl phosphate (R00230, EC 2.3.1.8). Catalysed by phosphate acetyltransferase: pta (THUN1654_09100).

This pathway is Carbon fixation pathways in prokaryotes - Rodentibacter abscessus.
KEGG pathway rabs00720
Class: Metabolism > Energy metabolism

Carbon fixation is an important pathway for autotrophs living in various environments. Plants and cyanobacteria fix CO2 as organic compounds using solar energy mainly by the reductive pentose phosphate cycle (also called Calvin cycle, Calvin-Benson cycle, or Calvin-Benson-Bassham cycle). There are, at least, five additional carbon fixation pathways known to exist in autotrophic bacteria and archaea, which differ in reducing compounds, energy source, and oxygen sensitivity of enzymes. (i) The reductive citric acid cycle (Arnon-Buchanan cycle) is found in microaerophiles and anaerobes, such as green sulfur bacteria. In one complete turn of this cycle, four molecules of CO2 are fixed by the enzymes that are sensitive to oxygen, resulting in the production of one molecule of oxaloacetate, which is itself an intermediate of the cycle. (ii) The reductive acetyl-CoA pathway (Wood-Ljungdahl pathway) is found in strictly anaerobic bacteria and archaea (Proteobacteria, Planctomycetes, Spirochaetes, and Euryarchaeota), some of which are methane-forming. A bifunctional enzyme, carbon monoxide dehydrogenase/acetyl-CoA synthase, catalyzes the reactions from CO2 to CO and from CO2 to a methyl group, and then to generate acetyl-CoA. (iii) The 3-hydroxypropionate bicycle is found in some green non-sulphur bacteria of the family Chloroflexaceae. In one complete turn of this bicycle, three molecules of bicarbonate are converted into one molecule of pyruvate. In addition, this bicycle provides the secondary benefit of useful intermediates for biosynthesis: acetyl-CoA, glyoxylate, and succinyl-CoA. (iv) The hydroxypropionate-hydroxybutyrate cycle is found in aerobic Crenarchaeota, Acidianus, Metallosphaera, and Sulfolobales. Some of the intermediates and the carboxylation reactions are the same as in the 3-hydroxypropionate bicycle. One complete turn of this cycle generates two molecules of acetyl-CoA, one of which is reutilized in the the cycle and the other is removed for cell material biosynthesis. (v) The dicarboxylate-hydroxybutyrate cycle was named after its intermediates: succinate (a kind of dicarboxylate) and hydroxybutyrate. This cycle has been found only in Ignicoccus hospitals, a strictly anaerobic hyperthermophilic archaea. Recent genome study suggests that this cycle may exist in Desulfurococcales (to which Ignicoccus belongs) and Thermoproteales (a taxon close to the origin of archaea). The first half of the cycle, from acetyl-CoA to succinate-CoA, corresponds to the reductive citric acid cycle and the latter half of the cycle, from succinate-CoA to two molecules of acetyl-CoA, corresponds to the hydroxypropionate-hydroxybutyrate cycle.

Modules complete in this genome:
* Phosphate acetyltransferase-acetate kinase pathway, acetyl-CoA => acetate (M00579)
